L-kynurenine degradation in Pseudotabrizicola algicola

Class: Amino-acid degradation. Proteins placed by automatic annotation (unreviewed entries).

Sub-pathway: L-alanine and anthranilate from L-kynurenine
Step 1 of 1: kynureninase (EC 3.7.1.3). Genes: kynU (G3572_00795, A0A6B3RIG1)
  3-hydroxy-L-kynurenine + H2O = 3-hydroxyanthranilate + L-alanine + H(+) [RHEA:25143]
  L-kynurenine + H2O = anthranilate + L-alanine + H(+) [RHEA:16813]
